L-glutamine biosynthesis III

Organism: Setaria italica
Source: SetariaCyc table of 20230103 (computationally predicted pathway/genome database)

Identifier: PWY-6549
Synonyms: L-glutamine biosynthesis (nitrogen remobilization from senescing leaves); glutamine biosynthesis (nitrogen remobilization from senescing leaves)
Pathway class: L-glutamine Biosynthesis
Linked pathways: pyruvate -> L-alanine degradation III
Evidence in the reference record: experimental
References: PMID 20202167

Summary (from the reference record of this pathway):
General Background In plants, the protein levels in seeds influence seed survival in natural settings and help determine the seeds' nutritional value and processing properties when they are grown for human and animal consumption. A large fraction of this protein content may be derived from the remobilization of nitrogen from proteins in senescing leaves [PMID 11244107, 16690166, 17244043]. This nitrogen can be transported in the form of amino acids, prinicipally glutamine, through the phloem. Improving the efficiency of this process could lead to the production of seed-based crops with higher protein levels [PMID 20202167]. One of the enzymes in this pathway, pyruvate, orthodiphosphate dikinase (PPDK), plays a prominent role in photosynthesis in C4 plants such as Zea mays (maize), yet it is also expressed in C3 plants, such as Arabidopsis thaliana col. This pathway may help to explain the physiological function of PPDK in C3 plants [PMID 20202167]. Interestingly, in all plant species studied to date, both a cytosolic and a chloroplastic isoform of the PPDK enzyme are generated from alternative promoters upstream of the same chromosomal locus. Over-expression of the cytosolic form of this enzyme in Arabidopsis during senescence can lead to an increase in seed weight and seed nitrogen content indicating that this form of the enzyme may be important for nitrogen remobilization [PMID 20202167]. About This Pathway Portions of this pathway likely occurs in several subcellular compartments, notably, the cytosol, mitochondria, and chloroplast. The pyruvate that initally feeds into this pathway may be derived from the deamination of some amino acids, such as threonine, glycine, serine, alanine, and cysteine. Starting with pyruvate, after the sequential activities of cytosolic PPDK and PEP carboxylase, the oxaloacetate (OAA) produced can flow into the TCA cycle in the mitochondria where it can be converted to citrate. The citrate may be metabolized in the mitochondria or the cytosol by aconitase. The subsequent transformation of isocitrate into 2-oxoglutarate can be catalyzed by NAD+-dependent isocitrate dehydrogenase in the mitochondria [PMID 16527867] or by NADP+-dependent isocitrate dehydrogenase in the cytosol [PMID 20199623, 20202167]. In the chloroplast, this 2-oxoglutarate carbon skeleton can then be transformed into a nitrogen-transporting amino acid by the activities of glutamate synthase and glutamine synthase. The resulting L-glutamine can then be exported to seeds through the phloem [PMID 20202167].

Steps:
1. pyruvate + phosphate + ATP <=> H+ + phosphoenolpyruvate + AMP + diphosphate (EC 2.7.9.1; PYRUVATEORTHOPHOSPHATE-DIKINASE-RXN)
   enzyme: pyruvate phosphate dikinase, encoded by Seita.9G354600, Seita.3G247900
2. phosphoenolpyruvate + hydrogen carbonate => phosphate + oxaloacetate (EC 4.1.1.31; PEPCARBOX-RXN)
   enzyme: phosphoenolpyruvate carboxylase, encoded by Seita.5G074200, Seita.5G147000, Seita.5G324500, Seita.1G020700, Seita.4G175200, Seita.2G173700
3. acetyl-CoA + H2O + oxaloacetate => citrate + coenzyme A + H+ (EC 2.3.3.3, 2.3.3.16, 2.3.3.1; CITSYN-RXN)
   enzyme: citrate synthase, encoded by Seita.1G051300, Seita.1G026100, Seita.2G316800, Seita.2G317700
4. citrate <=> cis-aconitate + H2O (EC 4.2.1.3; ACONITATEDEHYDR-RXN)
   enzyme: citrate hydro-lyase (cis-aconitate-forming), encoded by Seita.9G547900, Seita.6G036900, Seita.2G330800
5. cis-aconitate + H2O <=> D-threo-isocitrate (EC 4.2.1.3; ACONITATEHYDR-RXN)
   enzyme: cis-aconitate hydratase, encoded by Seita.9G547900, Seita.6G036900, Seita.2G330800
6. D-threo-isocitrate + NADP+ <=> 2-oxoglutarate + CO2 + NADPH (EC 1.1.1.42; ISOCITDEH-RXN)
   enzyme: isocitrate dehydrogenase, encoded by Seita.3G138800, Seita.7G161100, Seita.5G248100
7. NAD+ + D-threo-isocitrate => 2-oxoglutarate + NADH + CO2 (EC 1.1.1.286, 1.1.1.41; ISOCITRATE-DEHYDROGENASE-NAD+-RXN)
   enzyme: isocitrate dehydrogenase, encoded by Seita.5G042900, Seita.1G218200, Seita.7G138200
   follows step 5
8. 2-oxoglutarate + L-glutamine + 2 reduced ferredoxin [iron-sulfur] cluster + 2 H+ => 2 L-glutamate + 2 oxidized ferredoxin [iron-sulfur] cluster (EC 1.4.7.1; GLUTAMATE-SYNTHASE-FERREDOXIN-RXN)
   enzyme: glutamate synthase (ferredoxin), encoded by Seita.2G418200
   follows step 6
9. ammonium + L-glutamate + ATP => H+ + L-glutamine + ADP + phosphate (EC 6.3.1.2; GLUTAMINESYN-RXN)
   enzyme: glutamine synthetase, encoded by Seita.9G485600, Seita.9G234400, Seita.9G118300, Seita.1G311400, Seita.3G024100

Genes (27): Seita.9G354600, Seita.3G247900, Seita.5G074200, Seita.5G147000, Seita.5G324500, Seita.1G020700, Seita.4G175200, Seita.2G173700, Seita.1G051300, Seita.1G026100, Seita.2G316800, Seita.2G317700, Seita.9G547900, Seita.6G036900, Seita.2G330800, Seita.3G138800, Seita.7G161100, Seita.5G248100, Seita.5G042900, Seita.1G218200, Seita.7G138200, Seita.2G418200, Seita.9G485600, Seita.9G234400, Seita.9G118300, Seita.1G311400, Seita.3G024100
